# Pinene, camphor and geraniol degradation - Pseudomonas viridiflava
KEGG pathway pvd00907
Organism: Pseudomonas viridiflava (Prokaryotes > Bacteria > other Gammaproteobacteria > Pseudomonas)
The steps and any description are KEGG's general ones. This genome's genes are matched to them by orthology.
Only part of this genome's gene assignments is listed here.
Class: Metabolism > Metabolism of terpenoids and polyketides

## Reactions
- 3-Hydroxy-3-(4-methylpent-3-en-1-yl)glutaryl-CoA => 7-Methyl-3-oxo-6-octenoyl-CoA. 3-Hydroxy-3-(4-methylpent-3-en-1-yl)glutaryl-CoA <=> 7-Methyl-3-oxo-6-octenoyl-CoA + Acetate (R08090, EC 4.1.3.4). Catalysed by hydroxymethylglutaryl-CoA lyase: HMGCL (CFBP1590__2605).
- 7-Methyl-3-oxo-6-octenoyl-CoA => 5-Methylhex-4-enoyl-CoA. 7-Methyl-3-oxo-6-octenoyl-CoA + CoA <=> 5-Methylhex-4-enoyl-CoA + Acetyl-CoA (R08091, EC 2.3.1.16). Catalysed by acetyl-CoA acyltransferase: fadA (CFBP1590__3393).
- (2E)-5-Methylhexa-2,4-dienoyl-CoA => 3-Hydroxy-5-methylhex-4-enoyl-CoA. (2E)-5-Methylhexa-2,4-dienoyl-CoA + H2O <=> 3-Hydroxy-5-methylhex-4-enoyl-CoA (R08093, EC 4.2.1.17). Catalysed by enoyl-CoA hydratase: fadB1 (CFBP1590__2441); 3-hydroxyacyl-CoA dehydrogenase / enoyl-CoA hydratase / 3-hydroxybutyryl-CoA epimerase / enoyl-CoA isomerase: fadB (CFBP1590__3394).
- 3-Hydroxy-5-methylhex-4-enoyl-CoA => 5-Methyl-3-oxo-4-hexenoyl-CoA. 3-Hydroxy-5-methylhex-4-enoyl-CoA + NAD+ <=> 5-Methyl-3-oxo-4-hexenoyl-CoA + NADH + H+ (R08094, EC 1.1.1.35). Catalysed by 3-hydroxyacyl-CoA dehydrogenase / enoyl-CoA hydratase / 3-hydroxybutyryl-CoA epimerase / enoyl-CoA isomerase: fadB.
- 5-Methyl-3-oxo-4-hexenoyl-CoA => 3-Methylcrotonyl-CoA. 5-Methyl-3-oxo-4-hexenoyl-CoA + CoA <=> 3-Methylcrotonyl-CoA + Acetyl-CoA (R08095, EC 2.3.1.16). Catalysed by acetyl-CoA acyltransferase: fadA.
- cis-2-Methyl-5-isopropylhexa-2,5-dienoyl-CoA => 3-Hydroxy-2,6-dimethyl-5-methylene-heptanoyl-CoA. cis-2-Methyl-5-isopropylhexa-2,5-dienoyl-CoA + H2O <=> 3-Hydroxy-2,6-dimethyl-5-methylene-heptanoyl-CoA (R06411, EC 4.2.1.17). Catalysed by enoyl-CoA hydratase: fadB1; 3-hydroxyacyl-CoA dehydrogenase / enoyl-CoA hydratase / 3-hydroxybutyryl-CoA epimerase / enoyl-CoA isomerase: fadB.
- trans-2-Methyl-5-isopropylhexa-2,5-dienoyl-CoA => 3-Hydroxy-2,6-dimethyl-5-methylene-heptanoyl-CoA. trans-2-Methyl-5-isopropylhexa-2,5-dienoyl-CoA + H2O <=> 3-Hydroxy-2,6-dimethyl-5-methylene-heptanoyl-CoA (R06412, EC 4.2.1.17). Catalysed by enoyl-CoA hydratase: fadB1; 3-hydroxyacyl-CoA dehydrogenase / enoyl-CoA hydratase / 3-hydroxybutyryl-CoA epimerase / enoyl-CoA isomerase: fadB.
